AGORA2 Acinetobacter nosocomialis WC 487: Glycerophospholipid metabolism (part 1 of 2)
Organism: Acinetobacter nosocomialis WC 487
182 reactions and 23 genes.

reaction | equation | compartment | EC | gene rule | PMID
14-methyl-hexa-decanoyl-ACP[acyl-carrier-protein] transferase | 14-methyl-hexa-decanoyl-ACP + CoA <-> acyl carrier protein + fa12coa,Anteiso-C17:0 CoA Anteisoheptadecanoyl-CoA | cytosol | 2.3.1.180 | Acinetobacter_nosocomialis_WC_487__.RAST.CDS.1159 | -
2-methylbutanoyl-CoA[acyl-carrier-protein] transferase | 2-methylbutanoyl-CoA(4-) + acyl carrier protein <-> 2-methylbutanoyl-ACP,2-methylbutyryl-ACP + CoA | cytosol | 2.3.1.180 | Acinetobacter_nosocomialis_WC_487__.RAST.CDS.1159 | -
12-methyl-tetra-decanoyl-ACP[acyl-carrier-protein] transferase | 12-methyl-tetra-decanoyl-ACP + CoA <-> acyl carrier protein + fa4coa,Anteiso-C15:0 CoA Anteisopentadecanoyl-CoA | cytosol | 2.3.1.180 | Acinetobacter_nosocomialis_WC_487__.RAST.CDS.1159 | -
2-methylpropionyl-CoA[acyl-carrier-protein] transferase | acyl carrier protein + isobutyryl-CoA(4-) <-> 2-methylpropionyl-ACP,isobutyryl-ACP + CoA | cytosol | 2.3.1.180 | Acinetobacter_nosocomialis_WC_487__.RAST.CDS.1159 | -
14-methyl-pentadecanoyl-ACP[acyl-carrier-protein] transferase | 14-methyl-pentadecanoyl-ACP + CoA <-> acyl carrier protein + fa6coa,Iso-C16:0 CoA Isohexadecanoyl-CoA | cytosol | 2.3.1.180 | Acinetobacter_nosocomialis_WC_487__.RAST.CDS.1159 | -
15-methyl-hexa-decanoyl-ACP[acyl-carrier-protein] transferase | 15-methyl-hexa-decanoyl-ACP + CoA <-> acyl carrier protein + fa11coa, Iso-C17:0 CoA Isoheptadecanoyl-CoA | cytosol | 2.3.1.180 | Acinetobacter_nosocomialis_WC_487__.RAST.CDS.1159 | -
13-methyl-tetra-decanoyl-ACP[acyl-carrier-protein] transferase | 13-methyl-tetra-decanoyl-ACP + CoA <-> acyl carrier protein + fa3coa,Iso-C15:0 CoA Isopentadecanoyl-CoA | cytosol | 2.3.1.180 | Acinetobacter_nosocomialis_WC_487__.RAST.CDS.1159 | -
12-methyl-tridecanoyl-ACP[acyl-carrier-protein] transferase | 12-methyl-tridecanoyl-ACP + CoA <-> acyl carrier protein + fa1coa,Iso-C14:0 CoA Isotetradecanoyl-CoA | cytosol | 2.3.1.180 | Acinetobacter_nosocomialis_WC_487__.RAST.CDS.1159 | -
3-methylbutanoyl-CoA[acyl-carrier-protein] transferase | acyl carrier protein + Isovaleryl-CoA <-> 3-methylbutanoyl-ACP,isovaleryl-ACP + CoA | cytosol | 2.3.1.180 | Acinetobacter_nosocomialis_WC_487__.RAST.CDS.1159 | -
hexadecanoyl-ACP[acyl-carrier-protein] transferase | CoA + Palmitoyl-ACP (n-C16:0ACP) <-> acyl carrier protein + Palmitoyl-CoA (n-C16:0CoA) | cytosol | 2.3.1.180 | Acinetobacter_nosocomialis_WC_487__.RAST.CDS.1159 | -
stearyl-ACP[acyl-carrier-protein] transferase | CoA + Octadecanoyl-ACP (n-C18:0ACP) <-> acyl carrier protein + Stearoyl-CoA (n-C18:0CoA) | cytosol | 2.3.1.180 | Acinetobacter_nosocomialis_WC_487__.RAST.CDS.1159 | -
tetradecanoyl-ACP[acyl-carrier-protein] transferase | CoA + Myristoyl-ACP (n-C14:0ACP) <-> acyl carrier protein + Tetradecanoyl-CoA (n-C14:0CoA) | cytosol | 2.3.1.180 | Acinetobacter_nosocomialis_WC_487__.RAST.CDS.1159 | -
myristoyl-1-acylglycerol-3-phosphate O-acyltransferase | 1-tetradecanoyl-sn-glycerol 3-phosphate + Tetradecanoyl-CoA (n-C14:0CoA) -> CoA + 1,2-ditetradecanoyl-sn-glycerol 3-phosphate | cytosol | 2.3.1.51 | Acinetobacter_nosocomialis_WC_487__.RAST.CDS.731 or Acinetobacter_nosocomialis_WC_487__.RAST.CDS.2271 | -
CDP-diacylglycerol synthetase (n-C14:0) | CTP + H+ + 1,2-ditetradecanoyl-sn-glycerol 3-phosphate -> CDP-1,2-ditetradecanoylglycerol + Diphosphate | cytosol | 2.7.7.41 | Acinetobacter_nosocomialis_WC_487__.RAST.CDS.2839 | -
Phosphatidylglycerol synthase (n-C14:0) | CDP-1,2-ditetradecanoylglycerol + Glycerol 3-phosphate -> CMP + H+ + Phosphatidylglycerophosphate (ditetradecanoyl, n-C14:0) | cytosol | 2.7.8.5 | Acinetobacter_nosocomialis_WC_487__.RAST.CDS.2896 | -
phosphatidylglycerol phosphate phosphatase (n-C14:0) | H2O + Phosphatidylglycerophosphate (ditetradecanoyl, n-C14:0) -> Phosphatidylglycerol (ditetradecanoyl, n-C14:0) + phosphate | cytosol | 3.1.3.27 | Acinetobacter_nosocomialis_WC_487__.RAST.CDS.3198 | -
myristoyl-cardiolipin synthase | 2 Phosphatidylglycerol (ditetradecanoyl, n-C14:0) <-> cardiolipin (tetratetradecanoyl, n-C14:0) + Glycerol | cytosol | 2.7.8.- | Acinetobacter_nosocomialis_WC_487__.RAST.CDS.1776 or Acinetobacter_nosocomialis_WC_487__.RAST.CDS.732 | -
palmitoyl-cardiolipin synthase | 2 Phosphatidylglycerol (dihexadecanoyl, n-C16:0) <-> cardiolipin (tetrahexadecanoyl, n-C16:0) + Glycerol | cytosol | 2.7.8.- | Acinetobacter_nosocomialis_WC_487__.RAST.CDS.1776 or Acinetobacter_nosocomialis_WC_487__.RAST.CDS.732 | -
stearoyl-cardiolipin synthase | 2 Phosphatidylglycerol (dioctadecanoyl, n-C18:0) <-> cardiolipin (tetraoctadecanoyl, n-C18:0) + Glycerol | cytosol | 2.7.8.- | Acinetobacter_nosocomialis_WC_487__.RAST.CDS.732 or Acinetobacter_nosocomialis_WC_487__.RAST.CDS.1776 | -
anteisopentadecanoyl-cardiolipin synthase | 2 Phosphatidylglycerol (12-methyl-tetradecanoyl, anteiso-C15) <-> cardiolipin (12-methyl-tetradecanoyl, anteiso-C15) + Glycerol | cytosol | 2.7.8.- | Acinetobacter_nosocomialis_WC_487__.RAST.CDS.732 or Acinetobacter_nosocomialis_WC_487__.RAST.CDS.1776 | -
anteisoheptadecanoyl-cardiolipin synthase | 2 Phosphatidylglycerol (14-methyl-hexadecanoyl, anteiso-C17) <-> cardiolipin (14-methyl-hexadecanoyl, anteiso-C17) + Glycerol | cytosol | 2.7.8.- | Acinetobacter_nosocomialis_WC_487__.RAST.CDS.732 or Acinetobacter_nosocomialis_WC_487__.RAST.CDS.1776 | -
isotetradecanoyl-cardiolipin synthase | 2 Phosphatidylglycerol (12-methyltridecanoyl, iso-C14) <-> cardiolipin (12-methyl-tridecanoyl, iso-C14) + Glycerol | cytosol | 2.7.8.- | Acinetobacter_nosocomialis_WC_487__.RAST.CDS.1776 or Acinetobacter_nosocomialis_WC_487__.RAST.CDS.732 | -
isopentadecanoyl-cardiolipin synthase | 2 Phosphatidylglycerol (13-methyltetradecanoyl, iso-C15) <-> cardiolipin (13-methyl-tetradecanoyl, iso-C15) + Glycerol | cytosol | 2.7.8.- | Acinetobacter_nosocomialis_WC_487__.RAST.CDS.732 or Acinetobacter_nosocomialis_WC_487__.RAST.CDS.1776 | -
isohexadecanoyl-cardiolipin synthase | 2 Phosphatidylglycerol (14-methylpentadecanoyl, iso-C16) <-> cardiolipin (14-methyl-pentadecanoyl, iso-C16) + Glycerol | cytosol | 2.7.8.- | Acinetobacter_nosocomialis_WC_487__.RAST.CDS.732 or Acinetobacter_nosocomialis_WC_487__.RAST.CDS.1776 | -
isoheptadecanoyl-cardiolipin synthase | 2 Phosphatidylglycerol (15-methyl-hexadecanoyl, iso-C17) <-> cardiolipin (15-methyl-hexadecanoyl, iso-C17) + Glycerol | cytosol | 2.7.8.- | Acinetobacter_nosocomialis_WC_487__.RAST.CDS.732 or Acinetobacter_nosocomialis_WC_487__.RAST.CDS.1776 | -
Glycerol Kinase | ATP + Glycerol -> ADP + Glycerol 3-phosphate + H+ | cytosol | 2.7.1.30 | Acinetobacter_nosocomialis_WC_487__.RAST.CDS.2123 | -
glycerol-3-phosphate acyltransferase (C12:0) | Dodecanoyl-ACP (n-C12:0ACP) + Glycerol 3-phosphate -> 1-acyl-sn-glycerol 3-phosphate(2-) + acyl carrier protein | cytosol | 2.3.1.15 | Acinetobacter_nosocomialis_WC_487__.RAST.CDS.2713 | -
1-tetradecanoyl-sn-glycerol 3-phosphate O-acyltransferase (n-C12:0) | 1-acyl-sn-glycerol 3-phosphate(2-) + Dodecanoyl-ACP (n-C12:0ACP) -> acyl carrier protein + 1,2-didodecanoyl-sn-glycerol 3-phosphate | cytosol | 2.3.1.51 | Acinetobacter_nosocomialis_WC_487__.RAST.CDS.2271 or Acinetobacter_nosocomialis_WC_487__.RAST.CDS.731 | -
CDP-diacylglycerol synthetase (n-C12:0) | CTP + H+ + 1,2-didodecanoyl-sn-glycerol 3-phosphate -> CDP-1,2-didodecanoylglycerol + Diphosphate | cytosol | 2.7.7.41 | Acinetobacter_nosocomialis_WC_487__.RAST.CDS.2839 | -
Phosphatidylglycerol synthase (n-C12:0) | CDP-1,2-didodecanoylglycerol + Glycerol 3-phosphate -> CMP + H+ + Phosphatidylglycerophosphate (didodecanoyl, n-C12:0) | cytosol | 2.7.8.5 | Acinetobacter_nosocomialis_WC_487__.RAST.CDS.2896 | -
phosphatidylglycerol phosphate phosphatase (n-C14:0) | H2O + Phosphatidylglycerophosphate (didodecanoyl, n-C12:0) -> Phosphatidylglycerol (didodecanoyl, n-C12:0) + phosphate | cytosol | 3.1.3.27 | Acinetobacter_nosocomialis_WC_487__.RAST.CDS.3198 | -
Phosphatidylserine syntase (n-C12:0) | CDP-1,2-didodecanoylglycerol + L-serine -> CMP + H+ + phosphatidylserine (didodecanoyl, n-C12:0) | cytosol | 2.7.8.8 | Acinetobacter_nosocomialis_WC_487__.RAST.CDS.2594 | -
Phosphatidylserine decarboxylase (n-C12:0) | H+ + phosphatidylserine (didodecanoyl, n-C12:0) -> CO2 + phosphatidylethanolamine (didodecanoyl, n-C12:0) | cytosol | 4.1.1.65 | Acinetobacter_nosocomialis_WC_487__.RAST.CDS.3210 | -
Lysophospholipase L1 (2-acylglycerophosphotidate, n-C12:0) | 1-acyl-sn-glycerol 3-phosphate(2-) + H2O -> laurate + Glycerol 3-phosphate + H+ | cytosol | 3.1.1.5 | Acinetobacter_nosocomialis_WC_487__.RAST.CDS.425 or Acinetobacter_nosocomialis_WC_487__.RAST.CDS.1021 or Acinetobacter_nosocomialis_WC_487__.RAST.CDS.386 or Acinetobacter_nosocomialis_WC_487__.RAST.CDS.226 | -
glycerol-3-phosphate acyltransferase (C14:0) | Glycerol 3-phosphate + Myristoyl-ACP (n-C14:0ACP) -> 1-tetradecanoyl-sn-glycerol 3-phosphate + acyl carrier protein | cytosol | 2.3.1.15 | Acinetobacter_nosocomialis_WC_487__.RAST.CDS.2713 | -
1-tetradecanoyl-sn-glycerol 3-phosphate O-acyltransferase (n-C14:0) | 1-tetradecanoyl-sn-glycerol 3-phosphate + Myristoyl-ACP (n-C14:0ACP) -> acyl carrier protein + 1,2-ditetradecanoyl-sn-glycerol 3-phosphate | cytosol | 2.3.1.51 | Acinetobacter_nosocomialis_WC_487__.RAST.CDS.731 or Acinetobacter_nosocomialis_WC_487__.RAST.CDS.2271 | -
Lysophospholipase L1 (2-acylglycerophosphotidate, n-C14:0) | 1-tetradecanoyl-sn-glycerol 3-phosphate + H2O -> Glycerol 3-phosphate + H+ + tetradecanoate (n-C14:0) | cytosol | 3.1.1.5 | Acinetobacter_nosocomialis_WC_487__.RAST.CDS.226 or Acinetobacter_nosocomialis_WC_487__.RAST.CDS.386 or Acinetobacter_nosocomialis_WC_487__.RAST.CDS.425 or Acinetobacter_nosocomialis_WC_487__.RAST.CDS.1021 | -
glycerol-3-phosphate acyltransferase (C14:1) | Glycerol 3-phosphate + cis-tetradec-7-enoyl-[acyl-carrier protein] (n-C14:1) -> 1-tetradec-7-enoyl-sn-glycerol 3-phosphate + acyl carrier protein | cytosol | 2.3.1.15 | Acinetobacter_nosocomialis_WC_487__.RAST.CDS.2713 | -
1-tetradec-7-enoyl-sn-glycerol 3-phosphate O-acyltransferase (n-C14:1) | 1-tetradec-7-enoyl-sn-glycerol 3-phosphate + cis-tetradec-7-enoyl-[acyl-carrier protein] (n-C14:1) -> acyl carrier protein + 1,2-ditetradec-7-enoyl-sn-glycerol 3-phosphate | cytosol | 2.3.1.51 | Acinetobacter_nosocomialis_WC_487__.RAST.CDS.731 or Acinetobacter_nosocomialis_WC_487__.RAST.CDS.2271 | -
CDP-diacylglycerol synthetase (n-C14:1) | CTP + H+ + 1,2-ditetradec-7-enoyl-sn-glycerol 3-phosphate -> CDP-1,2-ditetradec-7-enoylglycerol + Diphosphate | cytosol | 2.7.7.41 | Acinetobacter_nosocomialis_WC_487__.RAST.CDS.2839 | -
Phosphatidylglycerol synthase (n-C14:1) | CDP-1,2-ditetradec-7-enoylglycerol + Glycerol 3-phosphate -> CMP + H+ + Phosphatidylglycerophosphate (ditetradec-7-enoyl, n-C14:1) | cytosol | 2.7.8.5 | Acinetobacter_nosocomialis_WC_487__.RAST.CDS.2896 | -
phosphatidylglycerol phosphate phosphatase (n-C14:1) | H2O + Phosphatidylglycerophosphate (ditetradec-7-enoyl, n-C14:1) -> Phosphatidylglycerol (ditetradec-7-enoyl, n-C14:1) + phosphate | cytosol | 3.1.3.27 | Acinetobacter_nosocomialis_WC_487__.RAST.CDS.3198 | -
Phosphatidylserine syntase (n-C14:1) | CDP-1,2-ditetradec-7-enoylglycerol + L-serine -> CMP + H+ + phosphatidylserine (ditetradec-7-enoyl, n-C14:1) | cytosol | 2.7.8.8 | Acinetobacter_nosocomialis_WC_487__.RAST.CDS.2594 | -
Phosphatidylserine decarboxylase (n-C14:1) | H+ + phosphatidylserine (ditetradec-7-enoyl, n-C14:1) -> CO2 + phosphatidylethanolamine (ditetradec-7-enoyl, n-C14:1) | cytosol | 4.1.1.65 | Acinetobacter_nosocomialis_WC_487__.RAST.CDS.3210 | -
Lysophospholipase L1 (2-acylglycerophosphotidate, n-C14:1) | 1-tetradec-7-enoyl-sn-glycerol 3-phosphate + H2O -> Glycerol 3-phosphate + H+ + tetradecenoate (n-C14:1) | cytosol | 3.1.1.5 | Acinetobacter_nosocomialis_WC_487__.RAST.CDS.1021 or Acinetobacter_nosocomialis_WC_487__.RAST.CDS.425 or Acinetobacter_nosocomialis_WC_487__.RAST.CDS.386 or Acinetobacter_nosocomialis_WC_487__.RAST.CDS.226 | -
glycerol-3-phosphate acyltransferase (C16:0) | Glycerol 3-phosphate + Palmitoyl-ACP (n-C16:0ACP) -> 1-hexadecanoyl-sn-glycerol 3-phosphate + acyl carrier protein | cytosol | 2.3.1.15 | Acinetobacter_nosocomialis_WC_487__.RAST.CDS.2713 | -
palmitoyl-1-acylglycerol-3-phosphate O-acyltransferase | 1-hexadecanoyl-sn-glycerol 3-phosphate + Palmitoyl-CoA (n-C16:0CoA) -> CoA + 1,2-dihexadecanoyl-sn-glycerol 3-phosphate | cytosol | 2.3.1.51 | Acinetobacter_nosocomialis_WC_487__.RAST.CDS.731 or Acinetobacter_nosocomialis_WC_487__.RAST.CDS.2271 | -
CDP-diacylglycerol synthetase (n-C16:0) | CTP + H+ + 1,2-dihexadecanoyl-sn-glycerol 3-phosphate -> CDP-1,2-dihexadecanoylglycerol + Diphosphate | cytosol | 2.7.7.41 | Acinetobacter_nosocomialis_WC_487__.RAST.CDS.2839 | -
Phosphatidylglycerol synthase (n-C16:0) | CDP-1,2-dihexadecanoylglycerol + Glycerol 3-phosphate -> CMP + H+ + Phosphatidylglycerophosphate (dihexadecanoyl, n-C16:0) | cytosol | 2.7.8.5 | Acinetobacter_nosocomialis_WC_487__.RAST.CDS.2896 | -
phosphatidylglycerol phosphate phosphatase (n-C16:0) | H2O + Phosphatidylglycerophosphate (dihexadecanoyl, n-C16:0) -> Phosphatidylglycerol (dihexadecanoyl, n-C16:0) + phosphate | cytosol | 3.1.3.27 | Acinetobacter_nosocomialis_WC_487__.RAST.CDS.3198 | -
Phosphatidylserine syntase (n-C16:0) | CDP-1,2-dihexadecanoylglycerol + L-serine -> CMP + H+ + phosphatidylserine (dihexadecanoyl, n-C16:0) | cytosol | 2.7.8.8 | Acinetobacter_nosocomialis_WC_487__.RAST.CDS.2594 | -
Phosphatidylserine decarboxylase (n-C16:0) | H+ + phosphatidylserine (dihexadecanoyl, n-C16:0) -> CO2 + phosphatidylethanolamine (dihexadecanoyl, n-C16:0) | cytosol | 4.1.1.65 | Acinetobacter_nosocomialis_WC_487__.RAST.CDS.3210 | -
1-hexadecanoyl-sn-glycerol 3-phosphate O-acyltransferase (n-C16:0) | 1-hexadecanoyl-sn-glycerol 3-phosphate + Palmitoyl-ACP (n-C16:0ACP) -> acyl carrier protein + 1,2-dihexadecanoyl-sn-glycerol 3-phosphate | cytosol | 2.3.1.51 | Acinetobacter_nosocomialis_WC_487__.RAST.CDS.731 or Acinetobacter_nosocomialis_WC_487__.RAST.CDS.2271 | -
Lysophospholipase L1 (2-acylglycerophosphotidate, n-C16:0) | 1-hexadecanoyl-sn-glycerol 3-phosphate + H2O -> Glycerol 3-phosphate + H+ + Hexadecanoate (n-C16:0) | cytosol | 3.1.1.5 | Acinetobacter_nosocomialis_WC_487__.RAST.CDS.425 or Acinetobacter_nosocomialis_WC_487__.RAST.CDS.1021 or Acinetobacter_nosocomialis_WC_487__.RAST.CDS.226 or Acinetobacter_nosocomialis_WC_487__.RAST.CDS.386 | -
glycerol-3-phosphate acyltransferase (C16:1) | Glycerol 3-phosphate + cis-hexadec-9-enoyl-[acyl-carrier protein] (n-C16:1) -> 1-hexadec-9-enoyl-sn-glycerol 3-phosphate + acyl carrier protein | cytosol | 2.3.1.15 | Acinetobacter_nosocomialis_WC_487__.RAST.CDS.2713 | -
1-hexadec-7-enoyl-sn-glycerol 3-phosphate O-acyltransferase (n-C16:1) | 1-hexadec-9-enoyl-sn-glycerol 3-phosphate + cis-hexadec-9-enoyl-[acyl-carrier protein] (n-C16:1) -> acyl carrier protein + 1,2-dihexadec-9-enoyl-sn-glycerol 3-phosphate | cytosol | 2.3.1.51 | Acinetobacter_nosocomialis_WC_487__.RAST.CDS.2271 or Acinetobacter_nosocomialis_WC_487__.RAST.CDS.731 | -
CDP-diacylglycerol synthetase (n-C16:1) | CTP + H+ + 1,2-dihexadec-9-enoyl-sn-glycerol 3-phosphate -> CDP-1,2-dihexadec-9-enoylglycerol + Diphosphate | cytosol | 2.7.7.41 | Acinetobacter_nosocomialis_WC_487__.RAST.CDS.2839 | -
Phosphatidylglycerol synthase (n-C16:1) | CDP-1,2-dihexadec-9-enoylglycerol + Glycerol 3-phosphate -> CMP + H+ + Phosphatidylglycerophosphate (dihexadec-9-enoyl, n-C16:1) | cytosol | 2.7.8.5 | Acinetobacter_nosocomialis_WC_487__.RAST.CDS.2896 | -
phosphatidylglycerol phosphate phosphatase (n-C16:1) | H2O + Phosphatidylglycerophosphate (dihexadec-9-enoyl, n-C16:1) -> Phosphatidylglycerol (dihexadec-9-enoyl, n-C16:1) + phosphate | cytosol | 3.1.3.27 | Acinetobacter_nosocomialis_WC_487__.RAST.CDS.3198 | -
Phosphatidylserine syntase (n-C16:1) | CDP-1,2-dihexadec-9-enoylglycerol + L-serine -> CMP + H+ + phosphatidylserine (dihexadec-9-enoyl, n-C16:1) | cytosol | 2.7.8.8 | Acinetobacter_nosocomialis_WC_487__.RAST.CDS.2594 | -
Phosphatidylserine decarboxylase (n-C16:1) | H+ + phosphatidylserine (dihexadec-9-enoyl, n-C16:1) -> CO2 + phosphatidylethanolamine (dihexadec-9enoyl, n-C16:1) | cytosol | 4.1.1.65 | Acinetobacter_nosocomialis_WC_487__.RAST.CDS.3210 | -
Lysophospholipase L1 (2-acylglycerophosphotidate, n-C16:1) | 1-hexadec-9-enoyl-sn-glycerol 3-phosphate + H2O -> Glycerol 3-phosphate + H+ + Hexadecenoate (n-C16:1) | cytosol | 3.1.1.5 | Acinetobacter_nosocomialis_WC_487__.RAST.CDS.1021 or Acinetobacter_nosocomialis_WC_487__.RAST.CDS.425 or Acinetobacter_nosocomialis_WC_487__.RAST.CDS.226 or Acinetobacter_nosocomialis_WC_487__.RAST.CDS.386 | -
glycerol-3-phosphate acyltransferase (C18:0) | Glycerol 3-phosphate + Octadecanoyl-ACP (n-C18:0ACP) -> 1-octadecanoyl-sn-glycerol 3-phosphate + acyl carrier protein | cytosol | 2.3.1.15 | Acinetobacter_nosocomialis_WC_487__.RAST.CDS.2713 | -
stearoyl-1-acylglycerol-3-phosphate O-acyltransferase | 1-octadecanoyl-sn-glycerol 3-phosphate + Stearoyl-CoA (n-C18:0CoA) -> CoA + 1,2-dioctadecanoyl-sn-glycerol 3-phosphate | cytosol | 2.3.1.51 | Acinetobacter_nosocomialis_WC_487__.RAST.CDS.2271 or Acinetobacter_nosocomialis_WC_487__.RAST.CDS.731 | -
CDP-diacylglycerol synthetase (n-C18:0) | CTP + H+ + 1,2-dioctadecanoyl-sn-glycerol 3-phosphate -> CDP-1,2-dioctadecanoylglycerol + Diphosphate | cytosol | 2.7.7.41 | Acinetobacter_nosocomialis_WC_487__.RAST.CDS.2839 | -
Phosphatidylglycerol synthase (n-C18:0) | CDP-1,2-dioctadecanoylglycerol + Glycerol 3-phosphate -> CMP + H+ + Phosphatidylglycerophosphate (dioctadecanoyl, n-C18:0) | cytosol | 2.7.8.5 | Acinetobacter_nosocomialis_WC_487__.RAST.CDS.2896 | -
phosphatidylglycerol phosphate phosphatase (n-C18:0) | H2O + Phosphatidylglycerophosphate (dioctadecanoyl, n-C18:0) -> Phosphatidylglycerol (dioctadecanoyl, n-C18:0) + phosphate | cytosol | 3.1.3.27 | Acinetobacter_nosocomialis_WC_487__.RAST.CDS.3198 | -
Phosphatidylserine syntase (n-C18:0) | CDP-1,2-dioctadecanoylglycerol + L-serine -> CMP + H+ + phosphatidylserine (dioctadecanoyl, n-C18:0) | cytosol | 2.7.8.8 | Acinetobacter_nosocomialis_WC_487__.RAST.CDS.2594 | -
Phosphatidylserine decarboxylase (n-C18:0) | H+ + phosphatidylserine (dioctadecanoyl, n-C18:0) -> CO2 + phosphatidylethanolamine (dioctadecanoyl, n-C18:0) | cytosol | 4.1.1.65 | Acinetobacter_nosocomialis_WC_487__.RAST.CDS.3210 | -
1-octadecanoyl-sn-glycerol 3-phosphate O-acyltransferase (n-C18:0) | 1-octadecanoyl-sn-glycerol 3-phosphate + Octadecanoyl-ACP (n-C18:0ACP) -> acyl carrier protein + 1,2-dioctadecanoyl-sn-glycerol 3-phosphate | cytosol | 2.3.1.51 | Acinetobacter_nosocomialis_WC_487__.RAST.CDS.731 or Acinetobacter_nosocomialis_WC_487__.RAST.CDS.2271 | -
Lysophospholipase L1 (2-acylglycerophosphotidate, n-C18:0) | 1-octadecanoyl-sn-glycerol 3-phosphate + H2O -> Glycerol 3-phosphate + H+ + octadecanoate (n-C18:0) | cytosol | 3.1.1.5 | Acinetobacter_nosocomialis_WC_487__.RAST.CDS.1021 or Acinetobacter_nosocomialis_WC_487__.RAST.CDS.425 or Acinetobacter_nosocomialis_WC_487__.RAST.CDS.226 or Acinetobacter_nosocomialis_WC_487__.RAST.CDS.386 | -
glycerol-3-phosphate acyltransferase (C18:1) | Glycerol 3-phosphate + cis-octadec-11-enoyl-[acyl-carrier protein] (n-C18:1) -> 1-octadec-11-enoyl-sn-glycerol 3-phosphate + acyl carrier protein | cytosol | 2.3.1.15 | Acinetobacter_nosocomialis_WC_487__.RAST.CDS.2713 | -
1-octadec-7-enoyl-sn-glycerol 3-phosphate O-acyltransferase (n-C18:1) | 1-octadec-11-enoyl-sn-glycerol 3-phosphate + cis-octadec-11-enoyl-[acyl-carrier protein] (n-C18:1) -> acyl carrier protein + 1,2-dioctadec-11-enoyl-sn-glycerol 3-phosphate | cytosol | 2.3.1.51 | Acinetobacter_nosocomialis_WC_487__.RAST.CDS.731 or Acinetobacter_nosocomialis_WC_487__.RAST.CDS.2271 | -
CDP-diacylglycerol synthetase (n-C18:1) | CTP + H+ + 1,2-dioctadec-11-enoyl-sn-glycerol 3-phosphate -> CDP-1,2-dioctadec-11-enoylglycerol + Diphosphate | cytosol | 2.7.7.41 | Acinetobacter_nosocomialis_WC_487__.RAST.CDS.2839 | -
Phosphatidylglycerol synthase (n-C18:1) | CDP-1,2-dioctadec-11-enoylglycerol + Glycerol 3-phosphate -> CMP + H+ + Phosphatidylglycerophosphate (dioctadec-11-enoyl, n-C18:1) | cytosol | 2.7.8.5 | Acinetobacter_nosocomialis_WC_487__.RAST.CDS.2896 | -
phosphatidylglycerol phosphate phosphatase (n-C18:1) | H2O + Phosphatidylglycerophosphate (dioctadec-11-enoyl, n-C18:1) -> Phosphatidylglycerol (dioctadec-11-enoyl, n-C18:1) + phosphate | cytosol | 3.1.3.27 | Acinetobacter_nosocomialis_WC_487__.RAST.CDS.3198 | -
Phosphatidylserine syntase (n-C18:1) | CDP-1,2-dioctadec-11-enoylglycerol + L-serine -> CMP + H+ + phosphatidylserine (dioctadec-11-enoyl, n-C18:1) | cytosol | 2.7.8.8 | Acinetobacter_nosocomialis_WC_487__.RAST.CDS.2594 | -
Phosphatidylserine decarboxylase (n-C18:1) | H+ + phosphatidylserine (dioctadec-11-enoyl, n-C18:1) -> CO2 + phosphatidylethanolamine (dioctadec-11-enoyl, n-C18:1) | cytosol | 4.1.1.65 | Acinetobacter_nosocomialis_WC_487__.RAST.CDS.3210 | -
Lysophospholipase L1 (2-acylglycerophosphotidate, n-C18:1) | 1-octadec-11-enoyl-sn-glycerol 3-phosphate + H2O -> Glycerol 3-phosphate + H+ + octadecenoate (n-C18:1) | cytosol | 3.1.1.5 | Acinetobacter_nosocomialis_WC_487__.RAST.CDS.226 or Acinetobacter_nosocomialis_WC_487__.RAST.CDS.386 or Acinetobacter_nosocomialis_WC_487__.RAST.CDS.425 or Acinetobacter_nosocomialis_WC_487__.RAST.CDS.1021 | -
anteisopentadecanoyl-glycerol-3-phosphate O-acyltransferase | fa4coa,Anteiso-C15:0 CoA Anteisopentadecanoyl-CoA + Glycerol 3-phosphate + H+ -> 1-anteisopentadecanoyl-sn-glycerol 3-phosphate (12-methyl-tetradecanoyl, anteiso-C15) + CoA | cytosol | 2.3.1.15 | Acinetobacter_nosocomialis_WC_487__.RAST.CDS.2713 | -
anteisopentadecanoyl-1-acylglycerol-3-phosphate O-acyltransferase | 1-anteisopentadecanoyl-sn-glycerol 3-phosphate (12-methyl-tetradecanoyl, anteiso-C15) + fa4coa,Anteiso-C15:0 CoA Anteisopentadecanoyl-CoA -> CoA + H+ + 1,2-dianteisopentadecanoyl-sn-glycerol 3-phosphate (12-methyl-tetradecanoyl, anteiso-C15) | cytosol | 2.3.1.51 | Acinetobacter_nosocomialis_WC_487__.RAST.CDS.731 or Acinetobacter_nosocomialis_WC_487__.RAST.CDS.2271 | -
anteisopentadecanoyl-phosphatidate cytidylyltransferase | CTP + H+ + 1,2-dianteisopentadecanoyl-sn-glycerol 3-phosphate (12-methyl-tetradecanoyl, anteiso-C15) -> CDP-1,2-dianteisopentadecanoylglycerol (12-methyl-tetradecanoyl, anteiso-C15) + Diphosphate | cytosol | 2.7.7.41 | Acinetobacter_nosocomialis_WC_487__.RAST.CDS.2839 | -
anteisopentadecanoyl-CDPdiacylglycerolsn-glycerol-3-phosphate 3-phosphatidyltransferase | CDP-1,2-dianteisopentadecanoylglycerol (12-methyl-tetradecanoyl, anteiso-C15) + Glycerol 3-phosphate -> CMP + H+ + Phosphatidylglycerophosphate (12-methyl-tetradecanoyl, anteiso-C15) | cytosol | 2.7.8.5 | Acinetobacter_nosocomialis_WC_487__.RAST.CDS.2896 | -
anteisopentadecanoyl-Phosphatidylglycerophosphate phosphohydrolase | H2O + Phosphatidylglycerophosphate (12-methyl-tetradecanoyl, anteiso-C15) -> Phosphatidylglycerol (12-methyl-tetradecanoyl, anteiso-C15) + phosphate | cytosol | 3.1.3.27 | Acinetobacter_nosocomialis_WC_487__.RAST.CDS.3198 | -
anteisopentadecanoyl-CDPdiacylglycerol-serine O-phosphatidyltransferase | CDP-1,2-dianteisopentadecanoylglycerol (12-methyl-tetradecanoyl, anteiso-C15) + L-serine -> CMP + H+ + Phosphatidylserine (12-methyl-tetradecanoyl, anteiso-C15) | cytosol | 2.7.8.8 | Acinetobacter_nosocomialis_WC_487__.RAST.CDS.2594 | -
anteisopentadecanoyl-phosphatidylserine decarboxylase | H+ + Phosphatidylserine (12-methyl-tetradecanoyl, anteiso-C15) -> CO2 + Phosphatidylethanolamine (12-methyl-tetradecanoyl, anteiso-C15) | cytosol | 4.1.1.65 | Acinetobacter_nosocomialis_WC_487__.RAST.CDS.3210 | -
anteisoheptadecanoyl-glycerol-3-phosphate O-acyltransferase | fa12coa,Anteiso-C17:0 CoA Anteisoheptadecanoyl-CoA + Glycerol 3-phosphate -> 1-anteisoheptadecanoyl-sn-glycerol 3-phosphate (14-methyl-hexadecanoyl, anteiso-C17) + CoA | cytosol | 2.3.1.15 | Acinetobacter_nosocomialis_WC_487__.RAST.CDS.2713 | -
anteisoheptadecanoyl-1-acylglycerol-3-phosphate O-acyltransferase | 1-anteisoheptadecanoyl-sn-glycerol 3-phosphate (14-methyl-hexadecanoyl, anteiso-C17) + fa12coa,Anteiso-C17:0 CoA Anteisoheptadecanoyl-CoA -> CoA + 1,2-dianteisoheptadecanoyl-sn-glycerol 3-phosphate (14-methyl-hexadecanoyl, anteiso-C17) | cytosol | 2.3.1.51 | Acinetobacter_nosocomialis_WC_487__.RAST.CDS.731 or Acinetobacter_nosocomialis_WC_487__.RAST.CDS.2271 | -
anteisoheptadecanoyl-phosphatidate cytidylyltransferase | CTP + H+ + 1,2-dianteisoheptadecanoyl-sn-glycerol 3-phosphate (14-methyl-hexadecanoyl, anteiso-C17) -> CDP-1,2-dianteisoheptadecanoylglycerol (14-methyl-hexadecanoyl, anteiso-C17) + Diphosphate | cytosol | 2.7.7.41 | Acinetobacter_nosocomialis_WC_487__.RAST.CDS.2839 | -
anteisoheptadecanoyl-CDPdiacylglycerolsn-glycerol-3-phosphate 3-phosphatidyltransferase | CDP-1,2-dianteisoheptadecanoylglycerol (14-methyl-hexadecanoyl, anteiso-C17) + Glycerol 3-phosphate -> CMP + H+ + Phosphatidylglycerophosphate (14-methyl-hexadecanoyl, anteiso-C17) | cytosol | 2.7.8.5 | Acinetobacter_nosocomialis_WC_487__.RAST.CDS.2896 | -
anteisoheptadecanoyl-Phosphatidylglycerophosphate phosphohydrolase | H2O + Phosphatidylglycerophosphate (14-methyl-hexadecanoyl, anteiso-C17) -> Phosphatidylglycerol (14-methyl-hexadecanoyl, anteiso-C17) + phosphate | cytosol | 3.1.3.27 | Acinetobacter_nosocomialis_WC_487__.RAST.CDS.3198 | -
anteisoheptadecanoyl-CDPdiacylglycerol-serine O-phosphatidyltransferase | CDP-1,2-dianteisoheptadecanoylglycerol (14-methyl-hexadecanoyl, anteiso-C17) + L-serine -> CMP + H+ + Phosphatidylserine (14-methyl-hexadecanoyl, anteiso-C17) | cytosol | 2.7.8.8 | Acinetobacter_nosocomialis_WC_487__.RAST.CDS.2594 | -
anteisoheptadecanoyl-phosphatidylserine decarboxylase | H+ + Phosphatidylserine (14-methyl-hexadecanoyl, anteiso-C17) -> CO2 + Phosphatidylethanolamine (14-methyl-hexadecanoyl, anteiso-C17) | cytosol | 4.1.1.65 | Acinetobacter_nosocomialis_WC_487__.RAST.CDS.3210 | -
isotetradecanoyl-glycerol-3-phosphate O-acyltransferase | Glycerol 3-phosphate + H+ + fa1coa,Iso-C14:0 CoA Isotetradecanoyl-CoA -> 1-isotetradecanoyl-sn-glycerol 3-phosphate (12-methyl-tridecanoyl, iso-C14) + CoA | cytosol | 2.3.1.15 | Acinetobacter_nosocomialis_WC_487__.RAST.CDS.2713 | -
isotetradecanoyl-1-acylglycerol-3-phosphate O-acyltransferase | 1-isotetradecanoyl-sn-glycerol 3-phosphate (12-methyl-tridecanoyl, iso-C14) + fa1coa,Iso-C14:0 CoA Isotetradecanoyl-CoA -> CoA + H+ + 1,2-diisotetradecanoyl-sn-glycerol 3-phosphate (12-methyl-tridecanoyl, iso-C14) | cytosol | 2.3.1.51 | Acinetobacter_nosocomialis_WC_487__.RAST.CDS.731 or Acinetobacter_nosocomialis_WC_487__.RAST.CDS.2271 | -
isotetradecanoyl-phosphatidate cytidylyltransferase | CTP + H+ + 1,2-diisotetradecanoyl-sn-glycerol 3-phosphate (12-methyl-tridecanoyl, iso-C14) -> CDP-1,2-diisotetradecanoylglycerol (12-methyl-tridecanoyl, iso-C14) + Diphosphate | cytosol | 2.7.7.41 | Acinetobacter_nosocomialis_WC_487__.RAST.CDS.2839 | -
isotetradecanoyl-CDPdiacylglycerolsn-glycerol-3-phosphate 3-phosphatidyltransferase | CDP-1,2-diisotetradecanoylglycerol (12-methyl-tridecanoyl, iso-C14) + Glycerol 3-phosphate -> CMP + H+ + Phosphatidylglycerophosphate (12-methyltridecanoyl, iso-C14) | cytosol | 2.7.8.5 | Acinetobacter_nosocomialis_WC_487__.RAST.CDS.2896 | -
isotetradecanoyl-Phosphatidylglycerophosphate phosphohydrolase | H2O + Phosphatidylglycerophosphate (12-methyltridecanoyl, iso-C14) -> Phosphatidylglycerol (12-methyltridecanoyl, iso-C14) + phosphate | cytosol | 3.1.3.27 | Acinetobacter_nosocomialis_WC_487__.RAST.CDS.3198 | -
isotetradecanoyl-CDPdiacylglycerol-serine O-phosphatidyltransferase | CDP-1,2-diisotetradecanoylglycerol (12-methyl-tridecanoyl, iso-C14) + L-serine -> CMP + H+ + Phosphatidylserine (12-methyl-tridecanoyl, iso-C14) | cytosol | 2.7.8.8 | Acinetobacter_nosocomialis_WC_487__.RAST.CDS.2594 | -